AMP biosynthesis via salvage pathway in Marinococcus halophilus

Class: Purine metabolism. Proteins placed by automatic annotation (unreviewed entries).

Sub-pathway: AMP from ADP
Step 1 of 1: adenylate kinase (EC 2.7.4.3). Genes: adk (MHA01_26470, A0A510Y8N3)
  AMP + ATP = 2 ADP [RHEA:12973]

Sub-pathway: AMP from adenine
Step 1 of 1: adenine phosphoribosyltransferase (EC 2.4.2.7). Genes: apt (MHA01_17180, A0A510Y6L8)
  AMP + diphosphate = 5-phospho-alpha-D-ribose 1-diphosphate + adenine [RHEA:16609]
